2-oxoglutarate decarboxylation to succinyl-CoA

Organism: Oryza sativa japonica
Source: OryzaCyc PMN 17 (computationally predicted pathway/genome database)

Reactions in order:
1. 2-oxoglutarate + a [2-oxoglutarate dehydrogenase E2 protein] N6-lipoyl-L-lysine + H+ => a [2-oxoglutarate dehydrogenase E2 protein] N6-S-succinyldihydrolipoyl-L-lysine + CO2 (EC 1.2.4.2; 2OXOGLUTDECARB-RXN)
   enzyme: oxoglutarate dehydrogenase (succinyl-transferring), encoded by Os04g0390000, Os07g0695800
   follows step 3
2. coenzyme A + a [2-oxoglutarate dehydrogenase E2 protein] N6-S-succinyldihydrolipoyl-L-lysine => succinyl-CoA + a [2-oxoglutarate dehydrogenase E2 protein] N6-dihydrolipoyl-L-lysine (EC 2.3.1.61; RXN0-1147)
   enzyme: dihydrolipoyllysine-residue succinyltransferase, encoded by Os02g0514700, Os04g0394200
3. a [2-oxoglutarate dehydrogenase E2 protein] N6-dihydrolipoyl-L-lysine + NAD+ => a [2-oxoglutarate dehydrogenase E2 protein] N6-lipoyl-L-lysine + NADH + H+ (EC 1.8.1.4; RXN-7716)
   no enzyme is linked to this step in the database

Genes (4): Os04g0390000, Os07g0695800, Os02g0514700, Os04g0394200

Identifier: PWY-5084
Pathway class: Generation of Precursor Metabolites and Energy
References: PMID 9655933, 12411477, 11752427, 12795594

Summary:
Supporting evidence for this pathway in Oryza sativa Japonica Group: This pathway is on the list of Common Viridiplantae Pathways (CVP) generated for the COMET project, which includes pathways that are thought to be present in all or most Viridiplantae species including algae. All UPP pathways are automatically imported into databases regardless of Pathologic predictions. Summary from MetaCyc: General Background 2-oxo acid dehydrogenase complexes convert 2-oxo acids to the corresponding acyl-CoA derivatives and produce NADH and CO2 in an irreversible reaction. Five members of this family are known at present, including the pyruvate dehydrogenase complex (PDHC), the 2-oxoglutarate dehydrogenase complex (OGDHC - this pathway), the branched-chain α-keto acid dehydrogenase complex (BCDHC), the glycine cleavage complex (GDHC), and the acetoin dehydrogenase complex (ADHC). They all function at strategic points in (usually aerobic) catabolic pathways and are subject to stringent control [PMID 9655933]. With the exception of GDHC, the 2-oxo acid dehydrogenase complexes share a common structure. They consist of three main components, namely a 2-oxo acid dehydrogenase (E1), a dihydrolipoamide acyltransferase (E2), and dihydrolipoamide dehydrogenase (E3). In Gram-positive bacteria and mitochondria, the E1 component is a heterodimer composed of two subunits, while in Gram-negative bacteria it is made of a single type of subunit. In all cases described so far, many copies of each subunit assemble to form the full complex. For example, the Escherichia coli pyruvate dehydrogenase comprises 24, 24, and 12 units of the E1, E2, and E3 components, respectively. The core of the complex is made of either 24 (Gram-negative bacteria) or 60 (mitochondria) E2 units, which contain the lipoyl active site in the form of lipoyllysine, as well as binding sites for the other two subunits. E1, which contains a thiamine pyrophosphate cofactor, catalyzes the binding of the 2-oxo acid to the lipoyl group of E2, which then transfers an acyl group (the nature of the acyl group depends on the particular enzyme) to coenzyme A, forming an acyl-CoA. During this transfer, the lipoyl group is reduced to dihydrolipoyl. E3 then transfers the protons to NAD, forming NADH and restoring the dihydrolipoyllysine group back to lipoyllysine. Cryoelectron microscopy of PDHC from Geobacillus stearothermophilus [PMID 12411477] and ox kidney [PMID 11752427] has revealed that the E2 inner core is surrounded by an outer shell of E1 and E3 components, with the lipoyl domains confined to the annular space between them where they must make successive journeys between the three types of active sites (E1-E3), which are physically far apart [PMID 12795594]. About This Pathway The pathway illustrated here presents the reactions catalyzed by the 2-oxoglutarate dehydrogenase complex, a key enzyme of the TCA cycle I (prokaryotic). These reactions can be summarized by the general reaction 2-oxoglutarate + coenzyme A + NAD+ => succinyl-CoA + CO2 + NADH which is the form commonly found in the TCA cycle.
